One subsystem of ecModel_batch (Yeast-Species-GEMs, ec_Naumovozyma_castellii_GEM), a genome-scale metabolic model of Naumovozyma castellii: 6 reactions and 2 genes.

1. acetyl-CoA C-acetyltransferase, EC 2.3.1.9
   2 acetyl-CoA → acetoacetyl-CoA + coenzyme A  (cytoplasm)
   Genes: ERG10 [G0VCN0_NAUCC]

2. acetyl-CoA C-acetyltransferase (reversible), EC 2.3.1.9
   acetoacetyl-CoA + coenzyme A → 2 acetyl-CoA  (cytoplasm)
   Genes: ERG10 [G0VCN0_NAUCC]

3. hydroxymethylglutaryl CoA synthase (No1)
   acetoacetyl-CoA + acetyl-CoA + H2O + 8.33334e-06 prot_G0VBZ8 → 3-hydroxy-3-methylglutaryl-CoA + coenzyme A + H+  (cytoplasm)
   Genes: ERG13 [G0VBZ8_NAUCC]

4. acetyl-CoA C-acetyltransferase, EC 2.3.1.9
   2 acetyl-CoA → acetoacetyl-CoA + coenzyme A  (mitochondrion)
   Genes: ERG10 [G0VCN0_NAUCC]

5. acetyl-CoA C-acetyltransferase (reversible), EC 2.3.1.9
   acetoacetyl-CoA + coenzyme A → 2 acetyl-CoA  (mitochondrion)
   Genes: ERG10 [G0VCN0_NAUCC]

6. hydroxymethylglutaryl CoA synthase (No1)
   acetoacetyl-CoA [mitochondrion] + acetyl-CoA [mitochondrion] + H2O [mitochondrion] + 8.33334e-06 prot_G0VBZ8 [cytoplasm] → 3-hydroxy-3-methylglutaryl-CoA [mitochondrion] + coenzyme A [mitochondrion] + H+ [mitochondrion]
   Genes: ERG13 [G0VBZ8_NAUCC]

Subsystem: Synthesis and degradation of ketone bodies